C5-branched dibasic acid metabolism in Ovis aries
Subsystem of 9940 (GEMsforTrophicLevels), a genome-scale metabolic model of Ovis aries. It holds 8 reactions and 5 genes.

reaction | equation | compartment | EC | gene rule | PMID
HMR_8664 | (3S)-citramalyl-CoA ⇌ H2O + itaconyl-CoA | mitochondria | 4.2.1.56 | - | -
HMR_8662 | CoA + GTP + itaconate ⇌ GDP + itaconyl-CoA + Pi | mitochondria | 6.2.1.5 | (SUCLG1 and SUCLG2) or ((SUCLA2 or ENSOARG00020012304 or ENSOARG00020021470) and SUCLG1) | -
HMR_8663 | ADP + itaconyl-CoA + Pi ⇌ ATP + CoA + itaconate | mitochondria | 6.2.1.5 | (SUCLG1 and SUCLG2) or ((SUCLA2 or ENSOARG00020012304 or ENSOARG00020021470) and SUCLG1) | -
HMR_8665 | (3S)-citramalyl-CoA ⇌ H2O + mesaconyl-CoA | mitochondria | 4.2.1.56 | - | -
HMR_8667 | ADP + mesaconyl-CoA + Pi ⇌ ATP + CoA + mesaconate | mitochondria | 6.2.1.5 | (SUCLG1 and SUCLG2) or ((SUCLA2 or ENSOARG00020012304 or ENSOARG00020021470) and SUCLG1) | -
HMR_8668 | CoA + GTP + mesaconate ⇌ GDP + mesaconyl-CoA + Pi | mitochondria | 6.2.1.5 | (SUCLG1 and SUCLG2) or ((SUCLA2 or ENSOARG00020012304 or ENSOARG00020021470) and SUCLG1) | -
HMR_8669 | H2O + mesaconyl-CoA → acetyl-CoA + pyruvate | mitochondria | - | - | -
HMR_8666 | (3S)-citramalyl-CoA → acetyl-CoA + pyruvate | mitochondria | 4.1.3.25 | - | -